Pathway: DNA replication - Kosakonia oryzendophytica
KEGG pathway koo03030
Organism: Kosakonia oryzendophytica (Prokaryotes > Bacteria > Enterobacteria > Kosakonia)
Genes are placed on KEGG's reference pathway by orthology. The organism may not use every step.
Only part of this genome's gene assignments is listed here.
Class: Genetic Information Processing > Replication and repair

Genes:
* ligB (O9K67_00510): DNA ligase (NAD+) [K01972; EC 6.5.1.2]
* ligA (O9K67_07070): DNA ligase (NAD+) [K01972; EC 6.5.1.2]
* dnaB (O9K67_22960): replicative DNA helicase [K02314; EC 5.6.2.3]
* dnaG (O9K67_03355): DNA primase [K02316; EC 2.7.7.101]
* polA (O9K67_24310): DNA polymerase I [K02335; EC 2.7.7.7]
* dnaE (O9K67_20255): DNA polymerase III subunit alpha [K02337; EC 2.7.7.7]
* dnaN (O9K67_00010): DNA polymerase III subunit beta [K02338; EC 2.7.7.7]
* holC (O9K67_21850): DNA polymerase III subunit chi [K02339; EC 2.7.7.7]
* holA (O9K67_17485): DNA polymerase III subunit delta [K02340; EC 2.7.7.7]
* holB (O9K67_15050): DNA polymerase III subunit delta' [K02341; EC 2.7.7.7]
* dnaQ (O9K67_20080): DNA polymerase III subunit epsilon [K02342; EC 2.7.7.7]
* dnaX (O9K67_18910): DNA polymerase III subunit gamma/tau [K02343; EC 2.7.7.7]
* O9K67_21175: DNA polymerase III subunit psi [K02344; EC 2.7.7.7]
* ssb1 (O9K67_22915): single-strand DNA-binding protein [K03111]
* rnhA (O9K67_20085): ribonuclease HI [K03469; EC 3.1.26.4]
* rnhB (O9K67_20260): ribonuclease HII [K03470; EC 3.1.26.4]
